7,8-dihydroneopterin triphosphate biosynthesis in Hydrogenispora ethanolica

Class: Cofactor biosynthesis. Proteins placed by automatic annotation (unreviewed entries).

Sub-pathway: 7,8-dihydroneopterin triphosphate from GTP
Step 1 of 1: GTP cyclohydrolase I (EC 3.5.4.16). Genes: folE2 (EDC14_102537, A0A4R1R9Q4)
  GTP + H2O = 7,8-dihydroneopterin 3'-triphosphate + formate + H(+) [RHEA:17473]
